Golgi Associated Vesicle Biogenesis

Organism: Bos taurus
Source: Reactome R-BTA-432722

Inferred computationally, by protein orthology, from the curated human pathway; names of forms and residue numbers follow that pathway's proteins.

Parent pathway: trans-Golgi Network Vesicle Budding

Steps, following the curated links (steps without a link are placed after those that make their inputs):

(1) trans-Golgi Network Coat Assembly
Equation: 52 Cargo:AP-1:Arf1-GTP:beta-Arrestin-1:Vamp Complex [Golgi membrane] + 48 Clathrin Triskelion [cytosol] + SH3GL2 [cytosol] + A0A3Q1MSP7 [cytosol] -> 52 Pi [cytosol] + 52 Arf1-GDP [cytosol] + Cargo:AP-1:Beta-arrestin:Vamp:Clathrin Triskelion:Dynamin:Endophilin Complex [Golgi membrane]
Where:
  Cargo:AP-1:Arf1-GTP:beta-Arrestin-1:Vamp Complex = complex of Golgi-associated Vesicle Destined Cargo, Golgi-associated Vesicle Destined Cargo, AP-1 Complex, ARRB1, Vamp, Arf1-GTP
  Golgi-associated Vesicle Destined Cargo = any of CPD, PIK3C2A, SNX9, AP3B1, Homologues of AP3S1, AP4B1, AP4E1, NECAP1, GAK, HIP1R, OCRL, A0A3Q1NKA6, YIPF6, SNAPIN, SORT1, SNX2, SNX5, F6RJ01, TFRC(1-760), IGF2R
  Homologues of AP3S1 = any of F1N380, AP3S1
  AP-1 Complex = complex of AP-1 sigma, A0A3Q1M952, AP-1 mu, AP1B1
  AP-1 sigma = any of AP1S1, AP1S2, AP1S3
  AP-1 mu = any of AP1M1, AP1M2
  Vamp = any of VAMP2, VAMP8
  Arf1-GTP = complex of GTP, ARF1
  Clathrin Triskelion = complex of 3 CLTA, 3 CLTC-1
  Arf1-GDP = complex of GDP, ARF1
  Cargo:AP-1:Beta-arrestin:Vamp:Clathrin Triskelion:Dynamin:Endophilin Complex = complex of A0A3Q1MSP7, 52 Cargo:AP-1:beta-Arrestin-1:Vamp Complex, 48 Clathrin Triskelion, SH3GL2
  Cargo:AP-1:beta-Arrestin-1:Vamp Complex = complex of Golgi-associated Vesicle Destined Cargo, Golgi-associated Vesicle Destined Cargo, AP-1 Complex, ARRB1, Vamp
PMID: 10394364, 11994746, 17095010
Followed by: step 2

(2) trans-Golgi Network Vesicle Scission
Equation: GTP [cytosol] + Cargo:AP-1:Beta-arrestin:Vamp:Clathrin Triskelion:Dynamin:Endophilin Complex [Golgi membrane] -> Cargo:AP-1:Beta-arrestin:Clathrin Triskelion:Vamp Complex [cytoplasmic vesicle membrane] + Pi [cytosol] + GDP [cytosol] + SH3GL2 [cytosol] + A0A3Q1MSP7 [cytosol]
Catalyst: Cargo:AP-1:Beta-arrestin:Vamp:Clathrin Triskelion:Dynamin:Endophilin Complex [Golgi membrane], GTPase activity (active unit: A0A3Q1MSP7) (EC 3.6.5.-)
Where:
  Cargo:AP-1:Beta-arrestin:Clathrin Triskelion:Vamp Complex = complex of 52 AP-1 Complex, 52 Vamp, 52 ARRB1, 52 Golgi-associated Vesicle Cargo, 48 Clathrin Triskelion, 52 Golgi-associated Vesicle Cargo
  Golgi-associated Vesicle Cargo = any of CPD, PIK3C2A, SNX9, A0A3Q1NKA6, F6RJ01, OCRL, IGF2R, NECAP1, SNX2, SORT1, YIPF6, SNX5, GAK, HIP1R, SNAPIN, AP3B1, TFRC(1-760), Homologues of AP3S1, AP4E1, AP4B1
PMID: 8670264, 11994746, 11604418

(3) Formation Of Bloc-1 Complex
Equation: NAPA [cytosol] + DTNBP1 [cytosol] + BLOC1S1 [lysosomal membrane] + BLOC1S4 [cytosol] + BLOC1S6 [cytosol] + TXNDC5 [lysosomal lumen] + BLOC1S3 [cytosol] -> BLOC-1 Complex [lysosomal membrane]
Where:
  BLOC-1 Complex = complex of NAPA, DTNBP1, BLOC1S1, BLOC1S4, BLOC1S6, TXNDC5, BLOC1S3
PMID: 15102850, 17116749

(4) ACBD3 binds GOLGB1
Equation: GOLGB1 homodimer + ACBD3 -> ACBD3:GOLGB1 dimer
Compartment: Golgi membrane
Where:
  GOLGB1 homodimer = complex of 2 GOLGB1
  ACBD3:GOLGB1 dimer = complex of GOLGB1 homodimer, ACBD3
PMID: 11590181

Participating genes (48): A0A3Q1M952, A0A3Q1MSP7, A0A3Q1NKA6, ACBD3, AP1B1, AP1M1, AP1M2, AP1S1, AP1S2, AP1S3, AP3B1, AP3S1, AP4B1, AP4E1, ARF1, ARRB1, BLOC1S1, BLOC1S3, BLOC1S4, BLOC1S6, CLTA, CLTC, CPD, DTNBP1, F1N380, F6RJ01, GAK, GOLGB1, HIP1R, IGF2R, NAPA, NECAP1, OCRL, PIK3C2A, SH3GL2, SNAPIN, SNX2, SNX5, SNX9, SORT1, TBC1D8B, TFRC, TPD52, TPD52L1, TXNDC5, VAMP2, VAMP8, YIPF6